Organism: Thauera MZ1T, genome GCF_000021765.1 (Betaproteobacteria); 11 of 12 orthologous groups of one pathway present.

- MetL1, Aspartate kinase (COG0527; EC 2.7.2.4): TMZ1T_RS02845 (WP_004321164.1, 466 aa), TMZ1T_RS09070 (WP_012585207.1, 410 aa)
  L-aspartate + ATP = 4-phospho-L-aspartate + ADP
- Asd, Aspartate-semialdehyde dehydrogenase (COG0136; EC 1.2.1.11): TMZ1T_RS14670 (WP_004265800.1, 377 aa)
  L-aspartate 4-semialdehyde + phosphate + NADP(+) = 4-phospho-L-aspartate + NADPH + H(+)
- DapA, 4-hydroxy-tetrahydrodipicolinate synthase (COG0329; EC 4.3.3.7): TMZ1T_RS14360 (WP_004314943.1, 292 aa)
  L-aspartate 4-semialdehyde + pyruvate = (2S,4S)-4-hydroxy-2,3,4,5-tetrahydrodipicolinate + H2O + H(+)
- DapB, 4-hydroxy-tetrahydrodipicolinate reductase (COG0289; EC 1.17.1.8): TMZ1T_RS08540 (WP_004303484.1, 268 aa)
  (1) (S)-2,3,4,5-tetrahydrodipicolinate + NAD(+) + H2O = (2S,4S)-4-hydroxy-2,3,4,5-tetrahydrodipicolinate + NADH + H(+). (2) (S)-2,3,4,5-tetrahydrodipicolinate + NADP(+) + H2O = (2S,4S)-4-hydroxy-2,3,4,5-tetrahydrodipicolinate + NADPH + H(+)
- DapD, Tetrahydrodipicolinate N-succinyltransferase (COG2171; EC 2.3.1.117): TMZ1T_RS10850 (WP_012585417.1, 273 aa)
  (S)-2,3,4,5-tetrahydrodipicolinate + succinyl-CoA + H2O = (S)-2-succinylamino-6-oxoheptanedioate + CoA
- AbgB, N-acetyldiaminopimelate deacetylase (COG1473; EC 3.5.1.47): TMZ1T_RS00660 (WP_012584268.1, 385 aa), TMZ1T_RS06380 (WP_012584954.1, 409 aa), TMZ1T_RS06400 (WP_187283029.1, 438 aa), TMZ1T_RS11730 (WP_004321811.1, 390 aa)
  N-acetyl-(2S,6S)-2,6-diaminopimelate + H2O = (2S,6S)-2,6-diaminopimelate + acetate
- DapF, Diaminopimelate epimerase (COG0253; EC 5.1.1.7): TMZ1T_RS18595 (WP_004315755.1, 277 aa)
  (2S,6S)-2,6-diaminopimelate = meso-2,6-diaminopimelate
- LysA, Diaminopimelate decarboxylase (COG0019; EC 4.1.1.20): TMZ1T_RS04050 (WP_012584659.1, 423 aa), TMZ1T_RS06840 (WP_004320156.1, 415 aa)
  meso-2,6-diaminopimelate + H(+) = L-lysine + CO2
- ARO8, 2-aminoadipate aminotransferase (COG1167; EC 2.6.1.39): TMZ1T_RS02035 (WP_012584437.1, 494 aa), TMZ1T_RS04830 (WP_012584770.1, 495 aa), TMZ1T_RS09465 (WP_004312947.1, 494 aa), TMZ1T_RS11010 (WP_012585430.1, 470 aa)
  L-2-aminoadipate + 2-oxoglutarate = 2-oxoadipate + L-glutamate
- LysX, LysW-2-aminoadipate ligase (COG0189; EC 6.3.2.43): TMZ1T_RS02780 (WP_004323530.1, 318 aa), TMZ1T_RS08880 (WP_012585189.1, 292 aa), TMZ1T_RS09780 (WP_012585290.1, 594 aa)
  [amino-group carrier protein]-C-terminal-L-glutamate + L-2-aminoadipate + ATP = [amino-group carrier protein]-C-terminal-N-(1,4-dicarboxybutan-1-yl)-L-glutamine + ADP + phosphate + H(+)
- Saccharopine reductase, EC 1.5.1.10 (COG1748): TMZ1T_RS19130 (WP_012586245.1, 379 aa)
Not found in this genome: Lys2b (COG3320)

Pathway or system: Lysine biosynthesis.
